# Pyrimidine metabolism - Paenibacillus borealis
KEGG pathway pbd00240
Organism: Paenibacillus borealis (Prokaryotes > Bacteria > Bacilli > Paenibacillus)
Projected from a reference pathway through KEGG orthologs, so not all of it need apply to this organism.
Class: Metabolism > Nucleotide metabolism

Pyrimidine degradation, uracil => beta-alanine, thymine => 3-aminoisobutanoate (module M00046, complete in this genome)
1. Uracil <=> 5,6-Dihydrouracil. 5,6-Dihydrouracil + NAD+ <=> Uracil + NADH + H+ (R00977, EC 1.3.1.1). Catalysed by dihydropyrimidine dehydrogenase (NAD+) subunit PreT: PBOR_34355; dihydropyrimidine dehydrogenase (NAD+) subunit PreA: PBOR_34350.
2. 5,6-Dihydrouracil <=> 3-Ureidopropionate. 5,6-Dihydrouracil + H2O <=> 3-Ureidopropionate (R02269, EC 3.5.2.2). Catalysed by dihydropyrimidinase: PBOR_34345.
3. 3-Ureidopropionate => beta-Alanine. 3-Ureidopropionate + H2O <=> beta-Alanine + CO2 + Ammonia (R00905, EC 3.5.1.6). Catalysed by beta-ureidopropionase / N-carbamoyl-L-amino-acid hydrolase: PBOR_01280, PBOR_06065, PBOR_08965.
4. New starting compound: Thymine <=> (R)-5,6-Dihydrothymine. (R)-5,6-Dihydrothymine + NAD+ <=> Thymine + NADH + H+ (R11026, EC 1.3.1.1). Catalysed by dihydropyrimidine dehydrogenase (NAD+) subunit PreT: PBOR_34355; dihydropyrimidine dehydrogenase (NAD+) subunit PreA: PBOR_34350.
5. (R)-5,6-Dihydrothymine <=> (R)-3-Ureidoisobutyrate. (R)-5,6-Dihydrothymine + H2O <=> (R)-3-Ureidoisobutyrate (R03055, EC 3.5.2.2). Catalysed by dihydropyrimidinase: PBOR_34345.
6. (R)-3-Ureidoisobutyrate => (R)-3-Amino-2-methylpropanoate. (R)-3-Ureidoisobutyrate + H2O <=> (R)-3-Amino-2-methylpropanoate + CO2 + Ammonia (R04666, EC 3.5.1.6). Catalysed by beta-ureidopropionase / N-carbamoyl-L-amino-acid hydrolase: PBOR_01280, PBOR_06065, PBOR_08965.

Pyrimidine deoxyribonucleotide biosynthesis, UDP => dTTP (module M00938, complete in this genome)
1. UDP => dUDP. dUDP + Thioredoxin disulfide + H2O <=> Thioredoxin + UDP (R02018, EC 1.17.4.1). Catalysed by ribonucleoside-diphosphate reductase alpha chain: PBOR_13425, PBOR_27795; ribonucleoside-diphosphate reductase beta chain: PBOR_27800.
2. dUDP <=> dUTP. ATP + dUDP <=> ADP + dUTP (R02331, EC 2.7.4.6). Catalysed by nucleoside-diphosphate kinase: PBOR_23310.
3. dUTP => dUMP. dUTP + H2O <=> dUMP + Diphosphate (R02100, EC 3.6.1.23). Catalysed by dUTP diphosphatase: PBOR_21215.
4. dUMP => dTMP. dUMP + 5,10-Methylenetetrahydrofolate <=> Dihydrofolate + dTMP (R02101, EC 2.1.1.45). Catalysed by thymidylate synthase: PBOR_20185.
5. dTMP => dTDP. ATP + dTMP <=> ADP + dTDP (R02094, EC 2.7.4.9). Catalysed by dTMP kinase: PBOR_00090.
6. dTDP <=> dTTP. ATP + dTDP <=> ADP + dTTP (R02093, EC 2.7.4.6). Catalysed by nucleoside-diphosphate kinase: PBOR_23310.

Pyrimidine ribonucleotide biosynthesis, UMP => UDP/UTP,CDP/CTP (module M00052, complete in this genome)
1. UMP <=> UDP. ATP + UMP <=> ADP + UDP (R00158, EC 2.7.4.22). Catalysed by uridylate kinase: pyrH (PBOR_21320).
2. UDP <=> UTP. ATP + UDP <=> ADP + UTP (R00156, EC 2.7.4.6). Catalysed by nucleoside-diphosphate kinase: PBOR_23310.
3. UTP => CTP. ATP + UTP + Ammonia <=> ADP + Orthophosphate + CTP (R00571, EC 6.3.4.2). Catalysed by CTP synthase: PBOR_00580. Alternatively: ATP + UTP + L-Glutamine + H2O <=> ADP + Orthophosphate + CTP + L-Glutamate (R00573, EC 6.3.4.2). Catalysed by CTP synthase: PBOR_00580.
4. CTP <=> CDP. ATP + CDP <=> ADP + CTP (R00570, EC 2.7.4.6). Catalysed by nucleoside-diphosphate kinase: PBOR_23310.

Deoxyribonucleotide biosynthesis, ADP/GDP/CDP/UDP => dATP/dGTP/dCTP/dUTP (module M00053, complete in this genome)
1. ADP => dADP. dADP + Thioredoxin disulfide + H2O <=> Thioredoxin + ADP (R02017, EC 1.17.4.1). Catalysed by ribonucleoside-diphosphate reductase alpha chain: PBOR_13425, PBOR_27795; ribonucleoside-diphosphate reductase beta chain: PBOR_27800.
2. dADP => dATP. ATP + dADP <=> ADP + dATP (R01137, EC 2.7.4.6). Catalysed by nucleoside-diphosphate kinase: PBOR_23310.
3. New starting compound: GDP => dGDP. dGDP + Thioredoxin disulfide + H2O <=> GDP + Thioredoxin (R02019, EC 1.17.4.1). Catalysed by ribonucleoside-diphosphate reductase alpha chain: PBOR_13425, PBOR_27795; ribonucleoside-diphosphate reductase beta chain: PBOR_27800.
4. dGDP => dGTP. ATP + dGDP <=> ADP + dGTP (R01857, EC 2.7.4.6). Catalysed by nucleoside-diphosphate kinase: PBOR_23310.
5. New starting compound: CDP => dCDP. dCDP + Thioredoxin disulfide + H2O <=> Thioredoxin + CDP (R02024, EC 1.17.4.1). Catalysed by ribonucleoside-diphosphate reductase alpha chain: PBOR_13425, PBOR_27795; ribonucleoside-diphosphate reductase beta chain: PBOR_27800.
6. dCDP <=> dCTP. ATP + dCDP <=> ADP + dCTP (R02326, EC 2.7.4.6). Catalysed by nucleoside-diphosphate kinase: PBOR_23310.
7. New starting compound: UDP => dUDP. Reaction R02018 (PBOR_13425, PBOR_27795, PBOR_27800), as in step 1 of module M00938.
8. dUDP <=> dUTP. Reaction R02331 (PBOR_23310), as in step 2 of module M00938.

De novo pyrimidine biosynthesis, glutamine (+ PRPP) => UMP (module M00051, partly present)
1. L-Glutamine => Carbamoyl phosphate. 2 ATP + L-Glutamine + HCO3- + H2O <=> 2 ADP + Orthophosphate + L-Glutamate + Carbamoyl phosphate (R00575, EC 6.3.5.5). Catalysed by carbamoyl-phosphate synthase large subunit: PBOR_27050.
2. Carbamoyl phosphate => N-Carbamoyl-L-aspartate. Carbamoyl phosphate + L-Aspartate <=> Orthophosphate + N-Carbamoyl-L-aspartate (R01397, EC 2.1.3.2). Catalysed by aspartate carbamoyltransferase catalytic subunit: PBOR_27065.
3. N-Carbamoyl-L-aspartate <=> (S)-Dihydroorotate. (S)-Dihydroorotate + H2O <=> N-Carbamoyl-L-aspartate (R01993, EC 3.5.2.3). Catalysed by dihydroorotase: PBOR_27060.
4. (S)-Dihydroorotate <=> Orotate. (S)-Dihydroorotate + Quinone <=> Orotate + Hydroquinone (R01868, EC 1.3.5.2). Catalysed by dihydroorotate dehydrogenase: PBOR_13140. Alternatively: (S)-Dihydroorotate + NAD+ <=> Orotate + H+ + NADH (R01869, EC 1.3.1.14). Catalysed by dihydroorotate dehydrogenase electron transfer subunit: PBOR_20030; dihydroorotate dehydrogenase (NAD+) catalytic subunit: PBOR_20025.
5. Orotate + 5-Phospho-alpha-D-ribose 1-diphosphate <=> Orotidine 5'-phosphate. Orotidine 5'-phosphate + Diphosphate <=> Orotate + 5-Phospho-alpha-D-ribose 1-diphosphate (R01870, EC 2.4.2.10). Catalysed by orotate phosphoribosyltransferase: PBOR_27040.
6. Orotidine 5'-phosphate => UMP. Orotidine 5'-phosphate <=> UMP + CO2 (R00965, EC 4.1.1.23). Catalysed by orotidine-5'-phosphate decarboxylase: PBOR_27045.

Further reactions
- (Z)-3-Ureidoacrylate peracid => (Z)-3-Peroxyaminoacrylate. (Z)-3-Ureidoacrylate peracid + H2O <=> (Z)-3-Peroxyaminoacrylate + Carbamate (R09947, EC 3.5.1.110). Catalysed by ureidoacrylate peracid hydrolase: PBOR_05155, PBOR_30875.
- Uracil => UMP. UMP + Diphosphate <=> Uracil + 5-Phospho-alpha-D-ribose 1-diphosphate (R00966, EC 2.4.2.9). Catalysed by uracil phosphoribosyltransferase: PBOR_33795; pyrimidine operon attenuation protein / uracil phosphoribosyltransferase: PBOR_27070.
- UMP => Uridine. UMP + H2O <=> Uridine + Orthophosphate (R00963, EC 3.1.3.5, 3.1.3.-). Catalysed by 2',3'-cyclic-nucleotide 2'-phosphodiesterase / 3'-nucleotidase / 5'-nucleotidase: PBOR_10605; pyrimidine 5'-nucleotidase: PBOR_07540.
- Uridine => UMP. ATP + Uridine <=> ADP + UMP (R00964, EC 2.7.1.48). Catalysed by uridine kinase: PBOR_01240, PBOR_10900.
- Uridine => UMP. UTP + Uridine <=> UDP + UMP (R00967). Catalysed by uridine kinase: PBOR_01240, PBOR_10900.
- Uridine => UMP. GTP + Uridine <=> GDP + UMP (R00968, EC 2.7.1.48). Catalysed by uridine kinase: PBOR_01240, PBOR_10900.
- Uridine => UMP. ITP + Uridine <=> IDP + UMP (R00970). Catalysed by uridine kinase: PBOR_01240, PBOR_10900.
- Uridine <=> Uracil. Uridine + Orthophosphate <=> Uracil + alpha-D-Ribose 1-phosphate (R01876, EC 2.4.2.2). Catalysed by pyrimidine-nucleoside phosphorylase: deoA (PBOR_23870); purine/pyrimidine-nucleoside phosphorylase: PBOR_07195.
- Uridine => UMP. dGTP + Uridine <=> dGDP + UMP (R01880). Catalysed by uridine kinase: PBOR_01240, PBOR_10900.
- Uridine => UMP. dTTP + Uridine <=> dTDP + UMP (R02097). Catalysed by uridine kinase: PBOR_01240, PBOR_10900.
- Uridine => UMP. dCTP + Uridine <=> dCDP + UMP (R02327). Catalysed by uridine kinase: PBOR_01240, PBOR_10900.
- Uridine => UMP. dUTP + Uridine <=> dUDP + UMP (R02332). Catalysed by uridine kinase: PBOR_01240, PBOR_10900.
- dUMP => dUDP. ATP + dUMP <=> ADP + dUDP (R02098, EC 2.7.4.9). Catalysed by dTMP kinase: PBOR_00090.
- dUMP => Deoxyuridine. dUMP + H2O <=> Deoxyuridine + Orthophosphate (R02102, EC 3.1.3.5, 3.1.3.89, 3.1.3.-). Catalysed by 2',3'-cyclic-nucleotide 2'-phosphodiesterase / 3'-nucleotidase / 5'-nucleotidase: PBOR_10605; 5'-deoxynucleotidase: PBOR_11720; pyrimidine 5'-nucleotidase: PBOR_07540.
- Deoxyuridine => dUMP. ATP + Deoxyuridine <=> ADP + dUMP (R02099, EC 2.7.1.21). Catalysed by thymidine kinase: PBOR_24430.
- Deoxyuridine <=> Uracil. Deoxyuridine + Orthophosphate <=> Uracil + 2-Deoxy-D-ribose 1-phosphate (R02484, EC 2.4.2.2). Catalysed by pyrimidine-nucleoside phosphorylase: deoA.
- dTMP => Thymidine. dTMP + H2O <=> Thymidine + Orthophosphate (R01569, EC 3.1.3.5, 3.1.3.89, 3.1.3.-). Catalysed by 2',3'-cyclic-nucleotide 2'-phosphodiesterase / 3'-nucleotidase / 5'-nucleotidase: PBOR_10605; 5'-deoxynucleotidase: PBOR_11720; pyrimidine 5'-nucleotidase: PBOR_07540.
- Thymidine => dTMP. ATP + Thymidine <=> ADP + dTMP (R01567, EC 2.7.1.21). Catalysed by thymidine kinase: PBOR_24430.
- Thymidine <=> Thymine + 2-Deoxy-D-ribose 1-phosphate. Thymidine + Orthophosphate <=> Thymine + 2-Deoxy-D-ribose 1-phosphate (R01570, EC 2.4.2.2). Catalysed by pyrimidine-nucleoside phosphorylase: deoA; purine/pyrimidine-nucleoside phosphorylase: PBOR_07195.
- dTTP => dTMP. dTTP + H2O <=> dTMP + Diphosphate (R11323, EC 3.6.1.-). Catalysed by nucleoside triphosphate pyrophosphatase: PBOR_28560.
- Ureidoacrylate => Aminoacrylate + Carbamate. Ureidoacrylate + H2O <=> Aminoacrylate + Carbamate (R09980, EC 3.5.1.110). Catalysed by ureidoacrylate peracid hydrolase: PBOR_05155, PBOR_30875.
- UTP => UMP. UTP + H2O <=> UMP + Diphosphate (R00662, EC 3.6.1.-). Catalysed by nucleoside triphosphate pyrophosphatase: PBOR_28560.
- UTP => dUTP. UTP + Formate <=> dUTP + CO2 + H2O (R11635, EC 1.1.98.6). Catalysed by ribonucleoside-triphosphate reductase (formate): PBOR_02460.
- CTP => CMP. CTP + H2O <=> CMP + Diphosphate (R00515, EC 3.6.1.-). Catalysed by nucleoside triphosphate pyrophosphatase: PBOR_28560.
- Cytosine <=> Cytidine. Cytidine + Orthophosphate <=> Cytosine + alpha-D-Ribose 1-phosphate (R02296, EC 2.4.2.2). Catalysed by pyrimidine-nucleoside phosphorylase: deoA; purine/pyrimidine-nucleoside phosphorylase: PBOR_07195.
- Cytidine => CMP. ATP + Cytidine <=> ADP + CMP (R00513, EC 2.7.1.48). Catalysed by uridine kinase: PBOR_01240, PBOR_10900.
- CMP => Cytidine. CMP + H2O <=> Cytidine + Orthophosphate (R00511, EC 3.1.3.5, 3.1.3.-). Catalysed by 2',3'-cyclic-nucleotide 2'-phosphodiesterase / 3'-nucleotidase / 5'-nucleotidase: PBOR_10605; pyrimidine 5'-nucleotidase: PBOR_07540.
- Cytidine => CMP. UTP + Cytidine <=> UDP + CMP (R00516). Catalysed by uridine kinase: PBOR_01240, PBOR_10900.
- CMP <=> CDP. ATP + CMP <=> ADP + CDP (R00512, EC 2.7.4.25). Catalysed by CMP/dCMP kinase: PBOR_23415.
- dCMP => dUMP. dCMP + H2O <=> dUMP + Ammonia (R01663, EC 3.5.4.12). Catalysed by dCMP deaminase: PBOR_27875.
- dCMP => Deoxycytidine. dCMP + H2O <=> Deoxycytidine + Orthophosphate (R01664, EC 3.1.3.5, 3.1.3.89, 3.1.3.-). Catalysed by 2',3'-cyclic-nucleotide 2'-phosphodiesterase / 3'-nucleotidase / 5'-nucleotidase: PBOR_10605; 5'-deoxynucleotidase: PBOR_11720; pyrimidine 5'-nucleotidase: PBOR_07540.
- Deoxycytidine => dCMP. ATP + Deoxycytidine <=> ADP + dCMP (R01666, EC 2.7.1.74). Catalysed by deoxyadenosine/deoxycytidine kinase: PBOR_12490.
- dCMP <=> dCDP. ATP + dCMP <=> ADP + dCDP (R01665, EC 2.7.4.25). Catalysed by CMP/dCMP kinase: PBOR_23415.
- 2'-Deoxy-5-hydroxymethylcytidine-5'-diphosphate => 2'-Deoxy-5-hydroxymethylcytidine-5'-triphosphate. 2'-Deoxy-5-hydroxymethylcytidine-5'-diphosphate + ATP <=> 2'-Deoxy-5-hydroxymethylcytidine-5'-triphosphate + ADP (R00139, EC 2.7.4.6). Catalysed by nucleoside-diphosphate kinase: PBOR_23310.
- Deoxycytidine => Deoxyuridine. Deoxycytidine + H2O <=> Deoxyuridine + Ammonia (R02485, EC 3.5.4.5). Catalysed by cytidine deaminase: PBOR_27455.
- Cytidine => CMP. GTP + Cytidine <=> GDP + CMP (R00517, EC 2.7.1.48). Catalysed by uridine kinase: PBOR_01240, PBOR_10900.
- Cytidine => CMP. dATP + Cytidine <=> dADP + CMP (R01548). Catalysed by uridine kinase: PBOR_01240, PBOR_10900.
- Cytidine => Uridine. Cytidine + H2O <=> Uridine + Ammonia (R01878, EC 3.5.4.5). Catalysed by cytidine deaminase: PBOR_27455.
- Cytidine => CMP. dGTP + Cytidine <=> dGDP + CMP (R02091). Catalysed by uridine kinase: PBOR_01240, PBOR_10900.
- Cytidine => CMP. dCTP + Cytidine <=> dCDP + CMP (R02371). Catalysed by uridine kinase: PBOR_01240, PBOR_10900.
- Cytidine => CMP. dUTP + Cytidine <=> dUDP + CMP (R02372). Catalysed by uridine kinase: PBOR_01240, PBOR_10900.
- CTP => dCTP. CTP + Formate <=> dCTP + CO2 + H2O (R11636, EC 1.1.98.6). Catalysed by ribonucleoside-triphosphate reductase (formate): PBOR_02460.
- 2',3'-Cyclic UMP => 3'-UMP. 2',3'-Cyclic UMP + H2O <=> 3'-UMP (R03538, EC 3.1.4.16). Catalysed by 2',3'-cyclic-nucleotide 2'-phosphodiesterase / 3'-nucleotidase / 5'-nucleotidase: PBOR_10605; 2',3'-cyclic-nucleotide 2'-phosphodiesterase: PBOR_21075.
- 3'-UMP => Uridine. 3'-UMP + H2O <=> Uridine + Orthophosphate (R01877, EC 3.1.3.6). Catalysed by 2',3'-cyclic-nucleotide 2'-phosphodiesterase / 3'-nucleotidase / 5'-nucleotidase: PBOR_10605.
- 2',3'-Cyclic CMP => 3'-CMP. 2',3'-Cyclic CMP + H2O <=> 3'-CMP (R03929, EC 3.1.4.16). Catalysed by 2',3'-cyclic-nucleotide 2'-phosphodiesterase / 3'-nucleotidase / 5'-nucleotidase: PBOR_10605; 2',3'-cyclic-nucleotide 2'-phosphodiesterase: PBOR_21075.
- 3'-CMP => Cytidine. 3'-CMP + H2O <=> Cytidine + Orthophosphate (R02370, EC 3.1.3.6). Catalysed by 2',3'-cyclic-nucleotide 2'-phosphodiesterase / 3'-nucleotidase / 5'-nucleotidase: PBOR_10605.

Compounds on the reference map, across all species
UDP; DNA; RNA; CMP; CTP; L-Glutamine; UTP; Urea; beta-Alanine; UMP; Uracil; CDP; 5-Phospho-alpha-D-ribose 1-diphosphate; Carbamoyl phosphate; Thymine; Thymidine; 3-Oxopropanoate; dCMP; Orotate; Uridine; (S)-Dihydroorotate; dTDP; dTMP; dUMP; Cytosine; Malonate; 5,6-Dihydrouracil; N-Carbamoyl-L-aspartate; dCTP; dTTP; dUTP; Cytidine; Deoxyuridine; 2-Deoxy-D-ribose 1-phosphate; dCDP; Barbiturate; Deoxycytidine; 3',5'-Cyclic CMP; 3-Hydroxypropanoate; Orotidine 5'-phosphate; Pseudouridine 5'-phosphate; (R)-3-Amino-2-methylpropanoate; dUDP; 3'-UMP; Carbamate; Pseudouridine; Methylmalonate; 2',3'-Cyclic CMP; 2',3'-Cyclic UMP; 5-Methylcytosine; 3-Ureidopropionate; 5-Hydroxymethyldeoxycytidylate; 5-Methylbarbiturate; 3'-CMP; P1,P4-Bis(5'-uridyl) tetraphosphate; 2'-Deoxy-5-hydroxymethylcytidine-5'-diphosphate; 2'-Deoxy-5-hydroxymethylcytidine-5'-triphosphate; 3-Oxo-3-ureidopropanoate; (Z)-3-Ureidoacrylate peracid; (Z)-3-Peroxyaminoacrylate; Aminoacrylate; Ureidoacrylate; 3-Oxo-3-ureidoisobutyrate; (R)-5,6-Dihydrothymine; (R)-3-Ureidoisobutyrate; 3',5'-Cyclic UMP

Modules complete in this genome
- Pyrimidine degradation, uracil => beta-alanine, thymine => 3-aminoisobutanoate (M00046)
- Pyrimidine ribonucleotide biosynthesis, UMP => UDP/UTP,CDP/CTP (M00052)
- Deoxyribonucleotide biosynthesis, ADP/GDP/CDP/UDP => dATP/dGTP/dCTP/dUTP (M00053)
- Pyrimidine deoxyribonucleotide biosynthesis, UDP => dTTP (M00938)

Related pathways
- Pentose phosphate pathway; Arginine biosynthesis; Alanine, aspartate and glutamate metabolism; Valine, leucine and isoleucine degradation; beta-Alanine metabolism
